Organism: Propithecus coquereli. Proteins placed by automatic annotation (unreviewed entries).

Sub-pathway: (S)-allantoin from urate
Step 1 of 3: factor independent urate hydroxylase (EC 1.7.3.3). Genes: ENSPCOG00000014070.1 (A0A2K6EWA1)
  urate + O2 + H2O = 5-hydroxyisourate + H2O2 [RHEA:21368]
Step 3 of 3: 2-oxo-4-hydroxy-4-carboxy-5-ureidoimidazoline decarboxylase (EC 4.1.1.97). Genes: ENSPCOG00000024369.1 (A0A2K6GDP1)
  5-hydroxy-2-oxo-4-ureido-2,5-dihydro-1H-imidazole-5-carboxylate + H(+) = (S)-allantoin + CO2 [RHEA:26301]

Pathway: urate degradation (purine metabolism) in Propithecus coquereli.
